octaprenyl diphosphate biosynthesis

Organism: Zea mays P39
Source: MaizeGDB_E2P2_P39 E2P2 pathway table (computationally predicted pathway/genome database)

Steps:
1. (2E,6E)-farnesyl diphosphate + 5 3-methylbut-3-en-1-yl diphosphate => all-trans-octaprenyl diphosphate + 5 diphosphate (EC 2.5.1.90; RXN-8992)
   enzyme: all-trans-octaprenyl-diphosphate synthase, encoded by Zm00040ab316170

Genes (1): Zm00040ab316170

Identifier: PWY-5783
Pathway class: All-trans Polyprenyl Diphosphate Biosynthesis
Linked pathways: all-trans-octaprenyl diphosphate -> demethylmenaquinol-8 biosynthesis I; (2E,6E)-farnesyl diphosphate -> trans, trans-farnesyl diphosphate biosynthesis; all-trans-octaprenyl diphosphate -> demethylmenaquinol-8 biosynthesis I -> ubiquinol-8 biosynthesis (early decarboxylation)
Evidence in the reference record: experimental

Summary (from the reference record of this pathway):
In this pathway multiple units of isopentenyl diphosphate (IPP) undergo a series of polymerizations to form a polyisoprenoid chain.

The sequential addition of isoprenyl units to (2E,6E)-farnesyl diphosphate is performed by polyprenyl diphosphate synthase enzymes such as the Escherichia coli enzyme octaprenyl diphosphate synthase.

Additional isoprenoid units are added to a maximal length that is determined by the specific enzyme. Most organisms generate polyprenyl chains of predominantly one length. Once completed, the polyprenyl chain is incorporated into other molecules, such as quinones. The enzyme that attaches the polyprenyl chain to the quinone precursor molecule does not have a preference towards a particular length. Thus, the length of the polyprenyl chain in the mature quinone molecule is determined by the predominant polyprenyl diphosphate synthase enzyme of the organism.

In most organisms there is one type of a predominant quinone, with a specific polyprenyl chain length. However, most organisms also have minor amounts of quinones with a different polyprenyl chain length. Quinones containing chains of 8 prenyl units are found in all kingdoms of life. They are particularly common among the Archaea (in the form of menaquinone-8) and the Enterobacteriaceae. For a review detailing the distribution of polyprenyl chain length in different bacteria, see [PMID 7022156].

In Escherichia coli K-12 the initial addition of two isoprenyl units to form (2E,6E)-farnesyl diphosphate is catalyzed by geranyl diphosphate synthase / farnesyl diphosphate synthase, encoded by ispA. Additional isoprenoid units are added sequentially to a maximal length of 8 units by octaprenyl diphosphate synthase, encoded by ispB.
